Organism: Amborella trichopoda
Source: MapMan bin assignment (PLAZA 5.0)

Genes assigned to this bin (1):
- ATR0691G050

MapMan bin: Chromatin organisation > nucleosome remodeling > SWR1 chromatin remodeling complex > methylation reader component MBD9
Identifier: 12.4.4.6
Parent bin: Chromatin organisation > nucleosome remodeling > SWR1 chromatin remodeling complex
